Chorismate biosynthesis in Paremcibacter congregatus

Class: Metabolic intermediate biosynthesis. Proteins placed by automatic annotation (unreviewed entries).

Sub-pathway: chorismate from D-erythrose 4-phosphate and phosphoenolpyruvate
Step 2 of 7: 3-dehydroquinate synthase (EC 4.2.3.4). Genes: aroB (CRD36_13790, A0A2G4YS23)
  7-phospho-2-dehydro-3-deoxy-D-arabino-heptonate = 3-dehydroquinate + phosphate [RHEA:21968]
Step 3 of 7: 3-dehydroquinate dehydratase (EC 4.2.1.10). Genes: aroQ (CRD36_15565, A0A2G4YN91)
  3-dehydroquinate = 3-dehydroshikimate + H2O [RHEA:21096]
Step 4 of 7: shikimate dehydrogenase (NADP(+)) (EC 1.1.1.25). Genes: aroE (CRD36_13740, A0A2G4YPL7)
  shikimate + NADP(+) = 3-dehydroshikimate + NADPH + H(+) [RHEA:17737]
Step 5 of 7: shikimate kinase (EC 2.7.1.71). Genes: aroK (CRD36_13795, A0A2G4YPP0)
  shikimate + ATP = 3-phosphoshikimate + ADP + H(+) [RHEA:13121]
Step 6 of 7: 3-phosphoshikimate 1-carboxyvinyltransferase (EC 2.5.1.19). Genes: aroA (CRD36_14100, A0A2G4YNP1)
  3-phosphoshikimate + phosphoenolpyruvate = 5-O-(1-carboxyvinyl)-3-phosphoshikimate + phosphate [RHEA:21256]
Step 7 of 7: chorismate synthase (EC 4.2.3.5). Genes: aroC (CRD36_04020, A0A2G4YU87)
  5-O-(1-carboxyvinyl)-3-phosphoshikimate = chorismate + phosphate [RHEA:21020]
